A KEGG organism pathway
Organism: Pseudoxanthomonas suwonensis 11-1 (Prokaryotes > Bacteria > other Gammaproteobacteria > Pseudoxanthomonas)
Derived from the reference map by orthology, which does not show that the pathway is active here.

Interactions and regulation (reference wiring, genes placed by orthology):
* Psesu_0598 [MMAB] activates Cob(II)alamin by binding.

Genes:
* Psesu_0598: ATP/cobalamin adenosyltransferase [K00798; EC 2.5.1.17]
* Psesu_1798: homocysteine S-methyltransferase [K00548; EC 2.1.1.13]
* Psesu_1799: methionine synthase [K00548; EC 2.1.1.13]

Name of this pathway: Cobalamin transport and metabolism - Pseudoxanthomonas suwonensis 11-1
KEGG pathway psu04980
Class: Organismal Systems > Digestive system
